Molybdopterin biosynthesis in Bacterioplanes sanyensis

Class: Cofactor biosynthesis. Proteins placed by automatic annotation (unreviewed entries).

Member: molybdopterin synthase (EC 2.8.1.12). Genes: CHH28_05375 (A0A222FHB9)
  2 [molybdopterin-synthase sulfur-carrier protein]-C-terminal-Gly-aminoethanethioate + cyclic pyranopterin phosphate + H2O = molybdopterin + 2 [molybdopterin-synthase sulfur-carrier protein]-C-terminal Gly-Gly + 2 H(+) [RHEA:26333]
Member: molybdopterin molybdotransferase (EC 2.10.1.1). Genes: CHH28_09325 (A0A222FJC8)
  adenylyl-molybdopterin + molybdate = Mo-molybdopterin + AMP + H(+) [RHEA:35047]
Member: GTP 3',8-cyclase (EC 4.1.99.22). Genes: CHH28_05395 (A0A222FI43)
  GTP + AH2 + S-adenosyl-L-methionine = (8S)-3',8-cyclo-7,8-dihydroguanosine 5'-triphosphate + 5'-deoxyadenosine + L-methionine + A + H(+) [RHEA:49576]
Member: cyclic pyranopterin monophosphate synthase (EC 4.6.1.17). Genes: moaC (CHH28_05385, A0A222FHN1)
  (8S)-3',8-cyclo-7,8-dihydroguanosine 5'-triphosphate = cyclic pyranopterin phosphate + diphosphate [RHEA:49580]
Other members. Genes: moaB (CHH28_05390, A0A222FIU9)
